Pathway: Folate biosynthesis - Aeromicrobium erythreum
KEGG pathway aer00790
Organism: Aeromicrobium erythreum (Prokaryotes > Bacteria > Actinomycetota > Aeromicrobium)
The steps and any description are KEGG's general ones. This genome's genes are matched to them by orthology.
Class: Metabolism > Metabolism of cofactors and vitamins

Tetrahydrofolate biosynthesis, GTP => THF (module M00126, complete in this genome)
1. GTP => Formamidopyrimidine nucleoside triphosphate. GTP + H2O <=> Formamidopyrimidine nucleoside triphosphate (R00428, EC 3.5.4.16). Catalysed by GTP cyclohydrolase IA: AERYTH_02845.
2. Formamidopyrimidine nucleoside triphosphate => 2,5-Diaminopyrimidine nucleoside triphosphate. Formamidopyrimidine nucleoside triphosphate + H2O <=> 2,5-Diaminopyrimidine nucleoside triphosphate + Formate (R05046, EC 3.5.4.16). Catalysed by GTP cyclohydrolase IA: AERYTH_02845.
3. 2,5-Diaminopyrimidine nucleoside triphosphate <=> 2,5-Diamino-6-(5'-triphosphoryl-3',4'-trihydroxy-2'-oxopentyl)-amino-4-oxopyrimidine (R05048, EC 3.5.4.16). Catalysed by GTP cyclohydrolase IA: AERYTH_02845.
4. 2,5-Diamino-6-(5'-triphosphoryl-3',4'-trihydroxy-2'-oxopentyl)-amino-4-oxopyrimidine => 7,8-Dihydroneopterin 3'-triphosphate. 7,8-Dihydroneopterin 3'-triphosphate + H2O <=> 2,5-Diamino-6-(5'-triphosphoryl-3',4'-trihydroxy-2'-oxopentyl)-amino-4-oxopyrimidine (R04639, EC 3.5.4.16). Catalysed by GTP cyclohydrolase IA: AERYTH_02845.
5. 7,8-Dihydroneopterin 3'-triphosphate => Dihydroneopterin phosphate. Reaction R04638. No gene is listed for this step.
6. Dihydroneopterin phosphate => 7,8-Dihydroneopterin. Reaction R04621. No gene is listed for this step.
  Alternative to steps 5-6: 7,8-Dihydroneopterin 3'-triphosphate => 7,8-Dihydroneopterin. 7,8-Dihydroneopterin 3'-triphosphate + 3 H2O <=> 7,8-Dihydroneopterin + 3 Orthophosphate (R04620, EC 3.1.3.1). Catalysed by alkaline phosphatase D: AERYTH_12245, AERYTH_08045, AERYTH_09810, AERYTH_09565.
7. 7,8-Dihydroneopterin => 6-(Hydroxymethyl)-7,8-dihydropterin. 7,8-Dihydroneopterin <=> Glycolaldehyde + 6-(Hydroxymethyl)-7,8-dihydropterin (R03504, EC 4.1.2.25). Catalysed by 7,8-dihydroneopterin aldolase/epimerase/oxygenase: AERYTH_02860.
8. 6-(Hydroxymethyl)-7,8-dihydropterin => 6-Hydroxymethyl-7,8-dihydropterin diphosphate. ATP + 6-(Hydroxymethyl)-7,8-dihydropterin <=> AMP + 6-Hydroxymethyl-7,8-dihydropterin diphosphate (R03503, EC 2.7.6.3). Catalysed by 2-amino-4-hydroxy-6-hydroxymethyldihydropteridine diphosphokinase: AERYTH_02865.
9. From the product of step 7: 6-(Hydroxymethyl)-7,8-dihydropterin => Dihydropteroate. 6-(Hydroxymethyl)-7,8-dihydropterin + 4-Aminobenzoate <=> Dihydropteroate + H2O (R03066, EC 2.5.1.15). Catalysed by dihydropteroate synthase: AERYTH_02215, AERYTH_02850.
10. From the product of step 8: 6-Hydroxymethyl-7,8-dihydropterin diphosphate => Dihydropteroate. 6-Hydroxymethyl-7,8-dihydropterin diphosphate + 4-Aminobenzoate <=> Diphosphate + Dihydropteroate (R03067, EC 2.5.1.15). Catalysed by dihydropteroate synthase: AERYTH_02215, AERYTH_02850.
11. Dihydropteroate => Dihydrofolate. ATP + Dihydropteroate + L-Glutamate <=> ADP + Orthophosphate + Dihydrofolate (R02237, EC 6.3.2.12, 6.3.2.17). Catalysed by dihydrofolate synthase / folylpolyglutamate synthase: AERYTH_12075.
12. Dihydrofolate <=> Tetrahydrofolate. Tetrahydrofolate + NAD+ <=> Dihydrofolate + NADH + H+ (R00936, EC 1.5.1.3). Catalysed by dihydrofolate reductase: AERYTH_07715. Alternatively: Tetrahydrofolate + NADP+ <=> Dihydrofolate + NADPH + H+ (R00939, EC 1.5.1.3). Catalysed by dihydrofolate reductase: AERYTH_07715.

Molybdenum cofactor biosynthesis, GTP => molybdenum cofactor (module M00880, partly present)
1. GTP => (8S)-3',8-Cyclo-7,8-dihydroguanosine 5'-triphosphate. GTP + S-Adenosyl-L-methionine + Reduced acceptor <=> (8S)-3',8-Cyclo-7,8-dihydroguanosine 5'-triphosphate + 5'-Deoxyadenosine + L-Methionine + Acceptor (R09394, EC 4.1.99.22). Catalysed by GTP 3',8-cyclase: AERYTH_09275.
2. (8S)-3',8-Cyclo-7,8-dihydroguanosine 5'-triphosphate => Precursor Z. (8S)-3',8-Cyclo-7,8-dihydroguanosine 5'-triphosphate + H2O <=> Precursor Z + Diphosphate (R11372, EC 4.6.1.17). Catalysed by cyclic pyranopterin monophosphate synthase: AERYTH_12415.
3. Precursor Z => Molybdopterin. Precursor Z + 2 Thiocarboxy-[sulfur-carrier protein] <=> Molybdopterin + 2 Sulfur-carrier protein (R09395, EC 2.8.1.12). Catalysed by molybdopterin synthase catalytic subunit: AERYTH_05960.
4. Molybdopterin => Adenylated molybdopterin. Reaction R09726. No gene is listed for this step.
5. Adenylated molybdopterin => Molybdoenzyme molybdenum cofactor. Adenylated molybdopterin + Molybdate <=> Molybdoenzyme molybdenum cofactor + AMP + H2O (R09735, EC 2.10.1.1). Catalysed by molybdopterin molybdotransferase: AERYTH_12420.

Further reactions
  GTP => 2,5-Diamino-6-(5-phospho-D-ribosylamino)pyrimidin-4(3H)-one. GTP + 4 H2O <=> Formate + 2,5-Diamino-6-(5-phospho-D-ribosylamino)pyrimidin-4(3H)-one + 2 Orthophosphate (R00425, EC 3.5.4.25). Catalysed by 3,4-dihydroxy 2-butanone 4-phosphate synthase / GTP cyclohydrolase II: AERYTH_08390.
  7,8-Dihydroneopterin => 7,8-Dihydroxanthopterin. 7,8-Dihydroneopterin + Oxygen <=> 7,8-Dihydroxanthopterin + Formate + Glycolaldehyde (R11037, EC 1.13.11.81). Catalysed by 7,8-dihydroneopterin aldolase/epimerase/oxygenase: AERYTH_02860.
  7,8-Dihydroneopterin <=> 7,8-Dihydromonapterin (R11073, EC 5.1.99.8). Catalysed by 7,8-dihydroneopterin aldolase/epimerase/oxygenase: AERYTH_02860.
  Dihydrofolate <=> Folate. Dihydrofolate + NAD+ <=> Folate + NADH + H+ (R02235, EC 1.5.1.3). Catalysed by dihydrofolate reductase: AERYTH_07715.
  Folate => Tetrahydrofolate. Tetrahydrofolate + 2 NAD+ <=> Folate + 2 NADH + 2 H+ (R00937, EC 1.5.1.3). Catalysed by dihydrofolate reductase: AERYTH_07715.
  Tetrahydrofolate <=> THF-L-glutamate. ATP + Tetrahydrofolate + L-Glutamate <=> ADP + Orthophosphate + THF-L-glutamate (R00942, EC 6.3.2.17). Catalysed by dihydrofolate synthase / folylpolyglutamate synthase: AERYTH_12075.
  Folate => Tetrahydrofolate. Tetrahydrofolate + 2 NADP+ <=> Folate + 2 NADPH + 2 H+ (R00940, EC 1.5.1.3). Catalysed by dihydrofolate reductase: AERYTH_07715.
  Dihydrofolate <=> Folate. Dihydrofolate + NADP+ <=> Folate + NADPH + H+ (R02236, EC 1.5.1.3). Catalysed by dihydrofolate reductase: AERYTH_07715.
  Tetrahydrobiopterin => 4a-Hydroxytetrahydrobiopterin. L-Phenylalanine + Tetrahydrobiopterin + Oxygen <=> L-Tyrosine + 4a-Hydroxytetrahydrobiopterin (R07211, EC 1.14.16.1). Catalysed by phenylalanine-4-hydroxylase: AERYTH_01875.
  4a-Hydroxytetrahydrobiopterin => Dihydrobiopterin. 4a-Hydroxytetrahydrobiopterin <=> Dihydrobiopterin + H2O (R04734, EC 4.2.1.96). Catalysed by 4a-hydroxytetrahydrobiopterin dehydratase: AERYTH_05405.
  7,8-Dihydrobiopterin => Tetrahydrobiopterin. Tetrahydrobiopterin + NADP+ <=> 7,8-Dihydrobiopterin + NADPH + H+ (R11765, EC 1.5.1.3). Catalysed by dihydrofolate reductase: AERYTH_07715.
  Molybdoenzyme molybdenum cofactor => Guanylyl molybdenum cofactor. Molybdoenzyme molybdenum cofactor + GTP <=> Guanylyl molybdenum cofactor + Diphosphate (R11581, EC 2.7.7.77). Catalysed by molybdenum cofactor guanylyltransferase: AERYTH_05765.
  THF-polyglutamate <=> THF-polyglutamate. ATP + THF-polyglutamate(n) + L-Glutamate <=> ADP + Orthophosphate + THF-polyglutamate(n+1) (R04241, EC 6.3.2.17). Catalysed by dihydrofolate synthase / folylpolyglutamate synthase: AERYTH_12075.

Modules complete in this genome
  Tetrahydrofolate biosynthesis, GTP => THF (M00126)
